A KEGG organism pathway
Organism: Mameliella alba (Prokaryotes > Bacteria > Alphaproteobacteria > Mameliella)
Projected from a reference pathway through KEGG orthologs, so not all of it need apply to this organism.

## Reaction sequence 1
1. L-Aspartate => Iminoaspartate. L-Aspartate + Oxygen <=> Iminoaspartate + Hydrogen peroxide (R00481, EC 1.4.3.16). Catalysed by L-aspartate oxidase: nadB (KU6B_53900). Alternatively: L-Aspartate + NAD+ <=> Iminoaspartate + NADH + H+ (R07410, EC 1.4.1.21). Catalysed by aspartate dehydrogenase: nadX (KU6B_14270). Alternatively: L-Aspartate + NADP+ <=> Iminoaspartate + NADPH + H+ (R07407, EC 1.4.1.21). Catalysed by aspartate dehydrogenase: nadX.
2. Iminoaspartate => Quinolinate. Quinolinate + 2 H2O + Orthophosphate <=> Iminoaspartate + Glycerone phosphate (R04292, EC 2.5.1.72). Catalysed by quinolinate synthase: nadA (KU6B_53890).
3. Quinolinate => Nicotinate D-ribonucleotide. Nicotinate D-ribonucleotide + Diphosphate + CO2 <=> Quinolinate + 5-Phospho-alpha-D-ribose 1-diphosphate (R03348, EC 2.4.2.19). Catalysed by nicotinate-nucleotide pyrophosphorylase (carboxylating): nadC (KU6B_53910).
4. Nicotinate D-ribonucleotide <=> Deamino-NAD+. ATP + Nicotinate D-ribonucleotide <=> Diphosphate + Deamino-NAD+ (R03005, EC 2.7.7.18). Catalysed by nicotinate-nucleotide adenylyltransferase: nadD (KU6B_43700).
5. Deamino-NAD+ => NAD+. ATP + Deamino-NAD+ + Ammonia <=> AMP + Diphosphate + NAD+ (R00189, EC 6.3.1.5). Catalysed by NAD+ synthase: nadE (KU6B_00300).

## Reaction sequence 2 (genes listed for only part of it)
1. Nicotinate => 6-Hydroxynicotinate. Reaction R09473. No gene is listed for this step.
2. 6-Hydroxynicotinate => 2,5-Dihydroxypyridine. 6-Hydroxynicotinate + NADH + Oxygen + H+ <=> 2,5-Dihydroxypyridine + NAD+ + CO2 + H2O (R08764, EC 1.14.13.114). Catalysed by 6-hydroxynicotinate 3-monooxygenase: KU6B_06580.
3. 2,5-Dihydroxypyridine => N-Formylmaleamic acid. 2,5-Dihydroxypyridine + Oxygen <=> N-Formylmaleamic acid (R09125, EC 1.13.11.9). Catalysed by 2,5-dihydroxypyridine 5,6-dioxygenase: KU6B_06560.
4. N-Formylmaleamic acid => Maleamate. N-Formylmaleamic acid + H2O <=> Maleamate + Formate (R09126, EC 3.5.1.106). Catalysed by N-formylmaleamate deformylase: KU6B_06550.
5. Maleamate => Maleic acid. Maleic acid + Ammonia <=> Maleamate + H2O (R03540, EC 3.5.1.107). Catalysed by maleamate amidohydrolase: KU6B_06570.
6. Maleic acid <=> Fumarate (R01087, EC 5.2.1.1). Catalysed by maleate isomerase: maiA (KU6B_06540), KU6B_19210, KU6B_33930.

## Further reactions
Succinate semialdehyde => Succinate. Succinate semialdehyde + NAD+ + H2O <=> Succinate + NADH + H+ (R00713, EC 1.2.1.16). Catalysed by succinate-semialdehyde dehydrogenase / glutarate-semialdehyde dehydrogenase: KU6B_25260, gabD4 (KU6B_52810), KU6B_60020.
Succinate semialdehyde => Succinate. Succinate semialdehyde + NADP+ + H2O <=> Succinate + NADPH + H+ (R00714, EC 1.2.1.16, 1.2.1.79). Catalysed by succinate-semialdehyde dehydrogenase / glutarate-semialdehyde dehydrogenase: KU6B_25260, gabD4, KU6B_60020.
Nicotinate => 6-Hydroxynicotinate. Nicotinate + NADP+ + H2O <=> 6-Hydroxynicotinate + NADPH + H+ (R01720, EC 1.17.1.5). Catalysed by nicotinate dehydrogenase medium molybdopterin subunit: KU6B_09420, KU6B_24970.
Nicotinate D-ribonucleotide <=> Nicotinate. Nicotinate D-ribonucleotide + Diphosphate + ADP + Orthophosphate <=> Nicotinate + 5-Phospho-alpha-D-ribose 1-diphosphate + ATP + H2O + H+ (R01724, EC 6.3.4.21). Catalysed by nicotinate phosphoribosyltransferase: pncB (KU6B_00620).
Nicotinate D-ribonucleotide => Nicotinate D-ribonucleoside. Nicotinate D-ribonucleotide + H2O <=> Nicotinate D-ribonucleoside + Orthophosphate (R03346, EC 3.1.3.5). Catalysed by 5'-nucleotidase: KU6B_44320; 5'/3'-nucleotidase: surE (KU6B_30580); 5'-nucleotidase / UDP-sugar diphosphatase: KU6B_45270.
Nicotinate D-ribonucleoside <=> Nicotinate. Nicotinate D-ribonucleoside + Orthophosphate <=> Nicotinate + alpha-D-Ribose 1-phosphate + H+ (R02295, EC 2.4.2.1). Catalysed by purine-nucleoside phosphorylase: deoD (KU6B_41690).
Deamino-NAD+ => Nicotinate D-ribonucleotide. Deamino-NAD+ + H2O <=> AMP + Nicotinate D-ribonucleotide (R03004, EC 3.6.1.22, 3.6.1.9). Catalysed by NAD+ diphosphatase: KU6B_44310; nucleoside triphosphate diphosphatase: KU6B_22570.
Nicotinamide => Nicotinate. Nicotinamide + H2O <=> Nicotinate + Ammonia (R01268, EC 3.5.1.19). Catalysed by nicotinamidase/pyrazinamidase: pncA (KU6B_00610).
NAD+ => Nicotinamide D-ribonucleotide. NAD+ + H2O <=> AMP + Nicotinamide D-ribonucleotide (R00103, EC 3.6.1.22, 3.6.1.9). Catalysed by NAD+ diphosphatase: KU6B_44310; nucleoside triphosphate diphosphatase: KU6B_22570.
Nicotinamide D-ribonucleotide <=> NAD+. ATP + Nicotinamide D-ribonucleotide <=> Diphosphate + NAD+ (R00137, EC 2.7.7.18). Catalysed by nicotinate-nucleotide adenylyltransferase: nadD.
NAD+ => NADP+. ATP + NAD+ <=> ADP + NADP+ (R00104, EC 2.7.1.23). Catalysed by NAD+ kinase: nadK (KU6B_44640).
NAD+ => Nicotinamide. NAD+ + Histone N6-acetyl-L-lysine + H2O <=> Nicotinamide + Histone-L-lysine + O-Acetyl-ADP-ribose + H+ (R10633, EC 2.3.1.286). Catalysed by NAD-dependent protein deacetylase/lipoamidase: cobB_2 (KU6B_40480).
NAD+ => Nicotinamide. NAD+ + Protein N6-acetyl-L-lysine + H2O <=> Nicotinamide + Protein lysine + O-Acetyl-ADP-ribose + H+ (R10634, EC 2.3.1.286). Catalysed by NAD-dependent protein deacetylase/lipoamidase: cobB_2.
NAD+ <=> NADP+. NADPH + NAD+ + H+ <=> NADP+ + NADH + H+ (R13176, EC 7.1.1.1). Catalysed by proton-translocating NAD(P)+ transhydrogenase subunit alpha: KU6B_32520; proton-translocating NAD(P)+ transhydrogenase subunit beta: pntB (KU6B_32510).
Nicotinamide D-ribonucleotide => Nicotinate D-ribonucleotide. Nicotinamide D-ribonucleotide + H2O <=> Nicotinate D-ribonucleotide + Ammonia (R02322, EC 3.5.1.42). Catalysed by nicotinamide-nucleotide amidase: cinA (KU6B_30950).
Nicotinamide D-ribonucleotide => Nicotinamide-beta-riboside. Nicotinamide D-ribonucleotide + H2O <=> Nicotinamide-beta-riboside + Orthophosphate (R02323, EC 3.1.3.5). Catalysed by 5'-nucleotidase: KU6B_44320; 5'/3'-nucleotidase: surE; 5'-nucleotidase / UDP-sugar diphosphatase: KU6B_45270.
Nicotinamide-beta-riboside <=> Nicotinamide. Nicotinamide-beta-riboside + Orthophosphate <=> Nicotinamide + alpha-D-Ribose 1-phosphate (R02294, EC 2.4.2.1). Catalysed by purine-nucleoside phosphorylase: deoD.

This pathway is Nicotinate and nicotinamide metabolism - Mameliella alba.
KEGG pathway malu00760
Class: Metabolism > Metabolism of cofactors and vitamins

## Modules complete in this genome
NAD biosynthesis, aspartate => quinolinate => NAD (M00115)
